MapMan bin: Phytohormone action > salicylic acid > perception and signal transduction > receptor protein (NPR1)
Species: Digitaria exilis
Database: MapMan bin assignment (PLAZA 5.0)
Identifier: 11.8.2.2
Parent bin: Phytohormone action > salicylic acid > perception and signal transduction

Genes assigned to this bin (2):
- Dexi5A01G0003240
- Dexi5B01G0003250
